MapMan bin: Coenzyme metabolism > pyridoxalphosphate biosynthesis > salvage biosynthetic pathway
Species: Tarenaya hassleriana
Database: MapMan bin assignment (PLAZA 5.0)
Identifier: 7.7.2
Parent bin: Coenzyme metabolism > pyridoxalphosphate biosynthesis
Child terms with annotated genes: Coenzyme metabolism > pyridoxalphosphate biosynthesis > salvage biosynthetic pathway > pyridoxal kinase (SNO1/SOS4) (1)

Coenzyme metabolism > pyridoxalphosphate biosynthesis > salvage biosynthetic pathway > pyridoxal kinase (SNO1/SOS4) (1):
THA.LOC104822414
